Ubiquinone biosynthesis in Musca domestica

Class: Cofactor biosynthesis. Proteins placed by automatic annotation (unreviewed entries).

Member: 2-methoxy-6-polyprenyl-1,4-benzoquinol methylase (EC 2.1.1.201). Genes: coq5 (T1PGX5)
  a 2-methoxy-6-(all-trans-polyprenyl)benzene-1,4-diol + S-adenosyl-L-methionine = a 5-methoxy-2-methyl-3-(all-trans-polyprenyl)benzene-1,4-diol + S-adenosyl-L-homocysteine + H(+) [RHEA:28286]
Member: 3-demethylubiquinol 3-O-methyltransferase (EC 2.1.1.64); polyprenyldihydroxybenzoate methyltransferase (EC 2.1.1.114). Genes: coq3 (T1PIU9)
  a 3-demethylubiquinol + S-adenosyl-L-methionine = a ubiquinol + S-adenosyl-L-homocysteine + H(+) [RHEA:44380]
  a 3-demethylubiquinone + S-adenosyl-L-methionine = a ubiquinone + S-adenosyl-L-homocysteine [RHEA:81215]
  a 3,4-dihydroxy-5-(all-trans-polyprenyl)benzoate + S-adenosyl-L-methionine = a 4-hydroxy-3-methoxy-5-(all-trans-polyprenyl)benzoate + S-adenosyl-L-homocysteine + H(+) [RHEA:44452]
Member: 3-demethoxyubiquinol 3-hydroxylase (EC 1.14.99.60). Genes: coq7 (T1P930)
  a 5-methoxy-2-methyl-3-(all-trans-polyprenyl)benzene-1,4-diol + AH2 + O2 = a 3-demethylubiquinol + A + H2O [RHEA:50908]
Member: 4-hydroxy-3-polyprenylbenzoate 5-hydroxylase (EC 1.14.15.45); 2-methoxy-6-polyprenylphenol 4-hydroxylase (EC 1.14.15.46). Genes: coq6 (T1P9T1)
  a 4-hydroxy-3-(all-trans-polyprenyl)benzoate + 2 reduced [2Fe-2S]-[ferredoxin] + O2 + 2 H(+) = a 3,4-dihydroxy-5-(all-trans-polyprenyl)benzoate + 2 oxidized [2Fe-2S]-[ferredoxin] + H2O [RHEA:81195]
  a 2-methoxy-6-(all-trans-polyprenyl)phenol + 2 reduced [2Fe-2S]-[ferredoxin] + O2 + 2 H(+) = a 2-methoxy-6-(all-trans-polyprenyl)benzene-1,4-diol + 2 oxidized [2Fe-2S]-[ferredoxin] + H2O [RHEA:81183]
